Ubiquinone biosynthesis in Odontophorus gujanensis

Class: Cofactor biosynthesis. Proteins placed by automatic annotation (unreviewed entries).

Member: 4-hydroxybenzoate polyprenyltransferase (EC 2.5.1.39). Genes: Ubiad1 (ODOGUJ_R09273, A0A7K9Y6L3)
  all-trans-decaprenyl diphosphate + 4-hydroxybenzoate = 4-hydroxy-3-(all-trans-decaprenyl)benzoate + diphosphate [RHEA:44564]
  menadiol + (2E,6E,10E)-geranylgeranyl diphosphate = menaquinol-4 + diphosphate [RHEA:74083]
Other members. Genes: Coq8a (ODOGUJ_R02566, A0A7K9YMU3), Coq9 (ODOGUJ_R02502, A0A7K9YNK4)
